# Protein biosynthesis > organelle machinery > peptide deformylation

Organism: Aegilops tauschii
Source: MapMan bin assignment (PLAZA 5.0)

Protein biosynthesis > organelle machinery > peptide deformylation > formylmethionine deformylase (PDF) (2):
- AET3Gv20562500
- AET3Gv20490700

Identifier: 17.7.6
Parent bin: Protein biosynthesis > organelle machinery
Child terms with annotated genes: Protein biosynthesis > organelle machinery > peptide deformylation > formylmethionine deformylase (PDF) (2)
